Regulon: Manes.02G081200 targets
Species: Manihot esculenta
Database: PlantRegMap
Method: promoter scan with the factor's binding motif, no further support

Genes with the motif in their promoter (543):
Manes.01G226300, Manes.16G091100, Manes.13G138100, Manes.14G156900, Manes.02G059100, Manes.07G031900, Manes.01G141400, Manes.01G025000, Manes.12G118200, Manes.06G050900, Manes.03G082100, Manes.14G097200, Manes.10G143100, Manes.07G014800, Manes.16G098800, Manes.06G132400, Manes.12G051600, Manes.14G156800, Manes.01G064100, Manes.07G111900, Manes.S009000, Manes.18G015200, Manes.05G120000, Manes.14G150800, Manes.03G102800,
Manes.12G130000, Manes.07G058300, Manes.17G117600, Manes.10G152300, Manes.01G139500, Manes.09G107400, Manes.04G095600, Manes.09G118200, Manes.17G081500, Manes.10G111100, Manes.12G132600, Manes.S002400, Manes.15G121200, Manes.06G062700, Manes.05G038900, Manes.03G187200, Manes.08G049800, Manes.05G205500, Manes.01G220600, Manes.15G055600, Manes.15G096300, Manes.09G086100, Manes.18G146500, Manes.05G121800, Manes.02G157500,
Manes.12G061500, Manes.07G051100, Manes.08G097200, Manes.02G050500, Manes.05G180200, Manes.02G087100, Manes.16G025800, Manes.09G118700, Manes.16G104000, Manes.04G084100, Manes.03G045500, Manes.10G087100, Manes.10G148200, Manes.01G248900, Manes.10G039200, Manes.05G138800, Manes.05G138700, Manes.16G090100, Manes.02G165100, Manes.05G055000, Manes.17G112300, Manes.17G116900, Manes.02G109300, Manes.11G080100, Manes.01G080100,
Manes.05G011300, Manes.08G018800, Manes.02G068200, Manes.06G124600, Manes.05G140700, Manes.02G166100, Manes.18G079700, Manes.15G001500, Manes.06G012700, Manes.02G220600, Manes.11G102800, Manes.10G136100, Manes.05G166400, Manes.17G085300, Manes.14G128700, Manes.03G165400, Manes.09G002200, Manes.17G032100, Manes.10G084000, Manes.06G145500, Manes.17G114700, Manes.02G051600, Manes.01G126300, Manes.01G197900, Manes.03G114300,
Manes.01G171700, Manes.09G171300, Manes.05G119300, Manes.02G187000, Manes.14G122300, Manes.09G096700, Manes.09G156100, Manes.10G108300, Manes.18G143500, Manes.14G077200, Manes.17G051400, Manes.05G032800, Manes.01G113200, Manes.18G066800, Manes.04G131600, Manes.15G192700, Manes.01G157800, Manes.08G092900, Manes.04G164600, Manes.05G072200, Manes.12G068000, Manes.18G097500, Manes.04G113800, Manes.11G078500, Manes.18G102400,
Manes.08G092700, Manes.06G048900, Manes.09G029000, Manes.01G216100, Manes.14G077100, Manes.03G138600, Manes.11G162500, Manes.03G137700, Manes.03G128100, Manes.08G085100, Manes.09G187300, Manes.01G208800, Manes.01G234400, Manes.06G029100, Manes.14G110300, Manes.16G020700, Manes.01G128800, Manes.13G051700, Manes.18G051400, Manes.06G155300, Manes.12G031300, Manes.11G074000, Manes.05G003900, Manes.07G074300, Manes.13G109600,
Manes.14G049400, Manes.10G089400, Manes.03G141300, Manes.09G146800, Manes.S110500, Manes.09G145200, Manes.08G081900, Manes.10G055800, Manes.14G104300, Manes.07G121100, Manes.13G024800, Manes.17G053900, Manes.14G082600, Manes.03G030200, Manes.13G127500, Manes.04G050000, Manes.S037700, Manes.15G175500, Manes.10G151000, Manes.12G019400, Manes.14G133900, Manes.09G036700, Manes.13G009100, Manes.05G204200, Manes.15G086700,
Manes.06G075500, Manes.12G126300, Manes.04G126800, Manes.08G144100, Manes.14G026200, Manes.05G138600, Manes.04G137900, Manes.18G110000, Manes.12G150900, Manes.09G124900, Manes.05G200700, Manes.15G137800, Manes.02G195200, Manes.02G157200, Manes.02G196000, Manes.11G038700, Manes.02G047300, Manes.11G139000, Manes.12G009100, Manes.16G112800, Manes.15G186200, Manes.02G052300, Manes.18G070700, Manes.07G126400, Manes.17G010500,
Manes.05G173000, Manes.08G011200, Manes.15G030800, Manes.15G084100, Manes.18G002000, Manes.08G169500, Manes.03G102000, Manes.06G020200, Manes.07G055000, Manes.07G122000, Manes.01G168800, Manes.02G106200, Manes.02G039000, Manes.15G072300, Manes.03G084000, Manes.09G164600, Manes.12G057000, Manes.12G126200, Manes.15G116100, Manes.12G085200, Manes.12G046400, Manes.16G090800, Manes.04G054400, Manes.05G132100, Manes.16G076000,
Manes.13G013800, Manes.16G012700, Manes.02G104600, Manes.03G105100, Manes.15G151500, Manes.03G006800, Manes.07G136000, Manes.07G041100, Manes.05G009300, Manes.06G056700, Manes.10G148600, Manes.14G026800, Manes.11G027900, Manes.S072000, Manes.05G009400, Manes.S075700, Manes.02G117400, Manes.05G086600, Manes.03G041700, Manes.01G127200, Manes.06G146700, Manes.16G125700, Manes.16G035200, Manes.01G218500, Manes.02G101900,
Manes.S079700, Manes.12G117000, Manes.05G066200, Manes.02G136800, Manes.09G111900, Manes.13G002300, Manes.16G026000, Manes.07G135500, Manes.01G184800, Manes.04G011100, Manes.14G048100, Manes.17G109000, Manes.01G271300, Manes.07G067000, Manes.05G130200, Manes.18G013000, Manes.13G029600, Manes.09G092200, Manes.06G048100, Manes.01G157100, Manes.17G101700, Manes.08G086300, Manes.09G026600, Manes.05G043700, Manes.08G021500,
Manes.17G041700, Manes.10G129100, Manes.06G080100, Manes.08G158100, Manes.08G154600, Manes.09G057500, Manes.07G076300, Manes.09G119300, Manes.18G124800, Manes.16G041100, Manes.15G082400, Manes.04G019000, Manes.S052600, Manes.06G116200, Manes.16G049700, Manes.03G024900, Manes.08G011100, Manes.13G136100, Manes.17G050500, Manes.13G009300, Manes.07G021400, Manes.S093700, Manes.08G121300, Manes.16G102000, Manes.04G166200,
Manes.06G002500, Manes.12G045000, Manes.05G005600, Manes.01G034200, Manes.14G066300, Manes.06G038800, Manes.16G019800, Manes.18G000800, Manes.08G159900, Manes.06G086600, Manes.03G103900, Manes.08G052400, Manes.13G010400, Manes.10G125600, Manes.07G079800, Manes.05G146000, Manes.14G115300, Manes.14G011400, Manes.03G055900, Manes.01G004200, Manes.11G107400, Manes.17G068100, Manes.10G146200, Manes.10G043400, Manes.07G120200,
Manes.14G008000, Manes.04G039500, Manes.04G126000, Manes.07G086900, Manes.18G108300, Manes.06G068000, Manes.02G063700, Manes.13G077300, Manes.12G149600, Manes.02G052200, Manes.09G164700, Manes.01G138700, Manes.18G118800, Manes.14G096900, Manes.03G112100, Manes.11G134100, Manes.04G097300, Manes.08G165900, Manes.08G056600, Manes.16G015300, Manes.13G024900, Manes.08G148000, Manes.01G121300, Manes.06G135400, Manes.05G179100,
Manes.05G074300, Manes.13G113700, Manes.10G015200, Manes.01G085200, Manes.05G149600, Manes.17G051500, Manes.17G025500, Manes.18G033100, Manes.10G060300, Manes.06G035000, Manes.07G112000, Manes.14G014900, Manes.04G119500, Manes.01G233000, Manes.17G054400, Manes.16G015800, Manes.07G053600, Manes.16G080200, Manes.11G148100, Manes.18G058300, Manes.12G004800, Manes.12G021700, Manes.10G127900, Manes.15G082500, Manes.05G034100,
Manes.S033600, Manes.16G107800, Manes.02G130900, Manes.08G002600, Manes.09G077100, Manes.08G077700, Manes.10G003600, Manes.02G056700, Manes.06G146800, Manes.09G024900, Manes.12G113100, Manes.05G011900, Manes.02G097200, Manes.13G129400, Manes.08G032500, Manes.07G088300, Manes.S092500, Manes.09G130200, Manes.05G165600, Manes.15G117600, Manes.09G031600, Manes.05G081200, Manes.14G118600, Manes.06G078700, Manes.14G031400,
Manes.08G099200, Manes.10G022200, Manes.17G052300, Manes.18G071200, Manes.S045800, Manes.17G099100, Manes.13G042200, Manes.01G057300, Manes.04G046600, Manes.S059100, Manes.16G022300, Manes.01G071100, Manes.04G065200, Manes.01G224700, Manes.15G146800, Manes.15G092400, Manes.11G091000, Manes.10G095500, Manes.15G131700, Manes.04G106300, Manes.14G167600, Manes.S107600, Manes.17G107500, Manes.07G018700, Manes.05G059400,
Manes.04G106200, Manes.02G154200, Manes.02G162700, Manes.12G087300, Manes.14G130300, Manes.02G083500, Manes.18G109900, Manes.05G079300, Manes.09G168500, Manes.02G165300, Manes.01G127300, Manes.15G148300, Manes.18G080300, Manes.06G107700, Manes.13G054900, Manes.05G087300, Manes.04G045000, Manes.05G170500, Manes.05G052200, Manes.05G036600, Manes.06G050800, Manes.14G067700, Manes.14G035300, Manes.18G047600, Manes.09G168400,
Manes.15G068900, Manes.15G166500, Manes.05G106000, Manes.08G116100, Manes.03G028000, Manes.15G063900, Manes.10G140000, Manes.06G082500, Manes.14G015800, Manes.12G020200, Manes.18G031100, Manes.11G061700, Manes.14G141400, Manes.09G108900, Manes.02G103400, Manes.01G206200, Manes.15G143400, Manes.10G104200, Manes.05G069700, Manes.09G009500, Manes.02G152900, Manes.06G062800, Manes.09G063400, Manes.16G003800, Manes.14G003500,
Manes.04G137100, Manes.16G039500, Manes.02G196600, Manes.14G107500, Manes.15G136500, Manes.16G063900, Manes.01G204300, Manes.02G195400, Manes.03G114400, Manes.12G041500, Manes.05G199100, Manes.01G128100, Manes.15G124400, Manes.03G192800, Manes.15G157800, Manes.17G051700, Manes.01G186400, Manes.06G090600, Manes.10G111200, Manes.04G133600, Manes.11G012800, Manes.01G043000, Manes.01G143200, Manes.14G069300, Manes.09G063200,
Manes.18G133800, Manes.08G000500, Manes.15G192100, Manes.18G129700, Manes.07G069200, Manes.01G019400, Manes.13G125100, Manes.15G075200, Manes.03G069100, Manes.S015800, Manes.05G088100, Manes.02G017400, Manes.08G040400, Manes.17G078100, Manes.09G122100, Manes.09G071400, Manes.05G077700, Manes.18G072700, Manes.05G088200, Manes.01G266400, Manes.03G089000, Manes.01G173000, Manes.05G086500, Manes.12G023800, Manes.17G030100,
Manes.04G135800, Manes.02G105200, Manes.01G208000, Manes.09G159500, Manes.17G120200, Manes.02G142000, Manes.08G084800, Manes.12G049800, Manes.16G069000, Manes.17G078000, Manes.09G169100, Manes.10G151100, Manes.16G005100, Manes.14G085900, Manes.08G086400, Manes.04G070000, Manes.07G138900, Manes.02G157100
